L-valine biosynthesis in Cutaneotrichosporon oleaginosum

Class: Amino-acid biosynthesis. Proteins placed by automatic annotation (unreviewed entries).

Sub-pathway: L-valine from pyruvate
Step 1 of 4: acetolactate synthase (EC 2.2.1.6). Genes: CC85DRAFT_279649 (A0A0J0XDZ5)
  2 pyruvate + H(+) = (2S)-2-acetolactate + CO2 [RHEA:25249]
Step 2 of 4: ketol-acid reductoisomerase (NADP(+)) (EC 1.1.1.86); ketol-acid reductoisomerase [NAD(P)(+)] (EC 1.1.1.383). Genes: CC85DRAFT_283561 (A0A0J0XT97)
  (2R)-2,3-dihydroxy-3-methylbutanoate + NADP(+) = (2S)-2-acetolactate + NADPH + H(+) [RHEA:22068]
  (2R,3R)-2,3-dihydroxy-3-methylpentanoate + NADP(+) = (S)-2-ethyl-2-hydroxy-3-oxobutanoate + NADPH + H(+) [RHEA:13493]
Step 3 of 4: dihydroxy-acid dehydratase (EC 4.2.1.9). Genes: CC85DRAFT_262646 (A0A0J0XIW5)
  (2R,3R)-2,3-dihydroxy-3-methylpentanoate = (S)-3-methyl-2-oxopentanoate + H2O [RHEA:27694]
  (2R)-2,3-dihydroxy-3-methylbutanoate = 3-methyl-2-oxobutanoate + H2O [RHEA:24809]

Not placed at a step:
Other members. Genes: CC85DRAFT_282930 (A0A0J0XVD2)
